Isopentenyl diphosphate biosynthesis via DXP pathway in Carex littledalei

Class: Isoprenoid biosynthesis. Proteins placed by automatic annotation (unreviewed entries).

Sub-pathway: isopentenyl diphosphate from 1-deoxy-D-xylulose 5-phosphate
Step 1 of 6: 1-deoxy-D-xylulose-5-phosphate reductoisomerase (EC 1.1.1.267). Genes: FCM35_KLT06097 (A0A833QT77)
  2-C-methyl-D-erythritol 4-phosphate + NADP(+) = 1-deoxy-D-xylulose 5-phosphate + NADPH + H(+) [RHEA:13717]

Not placed at a step:
Other members. Genes: FCM35_KLT04712 (A0A833V964)
